Organism: Trochodendron aralioides
Source: MapMan bin assignment (PLAZA 5.0)

Genes assigned to this bin (1):
- TAR622G0987

MapMan bin: Chromatin organisation > post-translational histone modification > histone acetylation > NuA4 histone acetyltransferase complex > TINTIN module > component EAF7
Identifier: 12.3.1.1.3.1
Parent bin: Chromatin organisation > post-translational histone modification > histone acetylation > NuA4 histone acetyltransferase complex > TINTIN module
